Organism: Bacteroides coprosuis DSM 18011. Proteins placed by automatic annotation (unreviewed entries).

Sub-pathway: CoA from (R)-pantothenate
Step 1 of 5: pantothenate kinase (EC 2.7.1.33). Genes: coaX (Bcop_2409, F3ZNM6)
  (R)-pantothenate + ATP = (R)-4'-phosphopantothenate + ADP + H(+) [RHEA:16373]
Step 3 of 5: phosphopantothenoylcysteine decarboxylase (EC 4.1.1.36); phosphopantothenate--cysteine ligase (CTP) (EC 6.3.2.5). Genes: coaBC (Bcop_0977, F3ZUL9)
  N-[(R)-4-phosphopantothenoyl]-L-cysteine + H(+) = (R)-4'-phosphopantetheine + CO2 [RHEA:16793]
  (R)-4'-phosphopantothenate + L-cysteine + CTP = N-[(R)-4-phosphopantothenoyl]-L-cysteine + CMP + diphosphate + H(+) [RHEA:19397]
Step 4 of 5: pantetheine-phosphate adenylyltransferase (EC 2.7.7.3). Genes: coaD (Bcop_0423, F3ZR48)
  (R)-4'-phosphopantetheine + ATP + H(+) = 3'-dephospho-CoA + diphosphate [RHEA:19801]
Step 5 of 5: dephospho-CoA kinase (EC 2.7.1.24). Genes: coaE (Bcop_2364, F3ZNI2)
  3'-dephospho-CoA + ATP = ADP + CoA + H(+) [RHEA:18245]

Pathway: coenzyme A biosynthesis (cofactor biosynthesis) in Bacteroides coprosuis DSM 18011.
